A KEGG organism pathway
Organism: Kosakonia oryzendophytica (Prokaryotes > Bacteria > Enterobacteria > Kosakonia)
Derived from the reference map by orthology, which does not show that the pathway is active here.
Only part of this genome's gene assignments is listed here.

[Reactions]
di-trans,poly-cis-Undecaprenyl diphosphate => di-trans,poly-cis-Undecaprenyl phosphate. di-trans,poly-cis-Undecaprenyl diphosphate + H2O <=> di-trans,poly-cis-Undecaprenyl phosphate + Orthophosphate (R05627, EC 3.6.1.27). Catalysed by undecaprenyl-diphosphatase: bacA (O9K67_03380); undecaprenyl-diphosphatase: ybjG (O9K67_16500).
D-Alanine + (DAG)1 (Glc)2 (GlcNAc)1 (Gro)2 (*)1 (P)2 => (Ala)1 (DAG)1 (Glc)2 (GlcNAc)1 (Gro)2 (*)1 (P)2. ATP + D-Alanine + G13185 <=> AMP + Diphosphate + G13186 (R12812, EC 6.1.1.13). Catalysed by D-alanine--poly(phosphoribitol) ligase subunit 1: O9K67_19710; membrane protein involved in D-alanine export: O9K67_19705; D-alanine transfer protein: O9K67_19695; D-alanine--poly(phosphoribitol) ligase subunit 2: O9K67_19715.
D-Alanine + (DAG)1 (Gal)2 (Glc)1 (Gro)2 (*)1 (P)2 => (Ala)1 (DAG)1 (Gal)2 (Glc)1 (Gro)2 (*)1 (P)2. ATP + D-Alanine + G13192 <=> AMP + Diphosphate + G13193 (R12904, EC 6.1.1.13). Catalysed by D-alanine--poly(phosphoribitol) ligase subunit 1: O9K67_19710; membrane protein involved in D-alanine export: O9K67_19705; D-alanine transfer protein: O9K67_19695; D-alanine--poly(phosphoribitol) ligase subunit 2: O9K67_19715.
UDP-N-acetyl-D-glucosamine + di-trans,poly-cis-Undecaprenyl phosphate => N-Acetyl-alpha-D-glucosaminyl-diphospho-ditrans,octacis-undecaprenol. UDP-N-acetyl-D-glucosamine + di-trans,poly-cis-Undecaprenyl phosphate <=> N-Acetyl-alpha-D-glucosaminyl-diphospho-ditrans,octacis-undecaprenol + UMP (R12859, EC 2.7.8.33). Catalysed by UDP-GlcNAc:undecaprenyl-phosphate/decaprenyl-phosphate GlcNAc-1-phosphate transferase: wecA (O9K67_23735).
D-Alanine + alpha-Glycosylated WTA => (Ala)1 (Glc)1 (GlcNAc)1 (Gro)2 (ManNAc)1 (*)1 (P)2 (PP-Und)1. ATP + D-Alanine + alpha-Glycosylated WTA <=> AMP + Diphosphate + G13180 (R12863, EC 6.1.1.13). Catalysed by D-alanine--poly(phosphoribitol) ligase subunit 1: O9K67_19710; membrane protein involved in D-alanine export: O9K67_19705; D-alanine transfer protein: O9K67_19695; D-alanine--poly(phosphoribitol) ligase subunit 2: O9K67_19715.
D-Alanine + beta-Glycosylated WTA => (Ala)1 (Glc)1 (GlcNAc)1 (Gro)1 (ManNAc)1 (Rib-ol)2 (*)1 (P)3 (PP-Und)1. ATP + D-Alanine + beta-Glycosylated WTA <=> AMP + Diphosphate + G13171 (R12867, EC 6.1.1.13). Catalysed by D-alanine--poly(phosphoribitol) ligase subunit 1: O9K67_19710; membrane protein involved in D-alanine export: O9K67_19705; D-alanine transfer protein: O9K67_19695; D-alanine--poly(phosphoribitol) ligase subunit 2: O9K67_19715.
D-Alanine + alpha-O-GlcNAcylated WTA => (Ala)1 (GlcNAc)2 (Gro)2 (ManNAc)1 (Rib-ol)1 (*)1 (P)3 (PP-Und)1. ATP + D-Alanine + alpha-O-GlcNAcylated WTA <=> AMP + Diphosphate + G13175 (R12871, EC 6.1.1.13). Catalysed by D-alanine--poly(phosphoribitol) ligase subunit 1: O9K67_19710; membrane protein involved in D-alanine export: O9K67_19705; D-alanine transfer protein: O9K67_19695; D-alanine--poly(phosphoribitol) ligase subunit 2: O9K67_19715.
D-Alanine + beta-O-GlcNAcylated WTA => (Ala)1 (GlcNAc)2 (Gro)2 (ManNAc)1 (Rib-ol)1 (*)1 (P)3 (PP-Und)1. ATP + D-Alanine + beta-O-GlcNAcylated WTA <=> AMP + Diphosphate + G13177 (R12873, EC 6.1.1.13). Catalysed by D-alanine--poly(phosphoribitol) ligase subunit 1: O9K67_19710; membrane protein involved in D-alanine export: O9K67_19705; D-alanine transfer protein: O9K67_19695; D-alanine--poly(phosphoribitol) ligase subunit 2: O9K67_19715.
D-Alanine + (GlcNAc)2 (Gro)2 (ManNAc)1 (Rib-ol)1 (*)1 (P)3 (PP-Und)1 => (Ala)1 (GlcNAc)2 (Gro)2 (ManNAc)1 (Rib-ol)1 (*)1 (P)3 (PP-Und)1. ATP + D-Alanine + G13178 <=> AMP + Diphosphate + G13179 (R12875, EC 6.1.1.13). Catalysed by D-alanine--poly(phosphoribitol) ligase subunit 1: O9K67_19710; membrane protein involved in D-alanine export: O9K67_19705; D-alanine transfer protein: O9K67_19695; D-alanine--poly(phosphoribitol) ligase subunit 2: O9K67_19715.

This pathway is Teichoic acid biosynthesis - Kosakonia oryzendophytica.
KEGG pathway koo00552
Class: Metabolism > Glycan biosynthesis and metabolism
